MapMan bin: Lipid metabolism > sphingolipid biosynthesis
Species: Eucalyptus grandis
Database: MapMan bin assignment (PLAZA 5.0)
Identifier: 5.4
Parent bin: Lipid metabolism
Child terms with annotated genes: Lipid metabolism > sphingolipid biosynthesis > serine C-palmitoyltransferase complex (3); Lipid metabolism > sphingolipid biosynthesis > delta-8 sphingolipid desaturase (SLD) (2); Lipid metabolism > sphingolipid biosynthesis > sphingolipid fatty acid 2-hydroxylase (FAH) (1); Lipid metabolism > sphingolipid biosynthesis > ceramide glucosyltransferase (GCS) (1); Lipid metabolism > sphingolipid biosynthesis > ceramide kinase (1); Lipid metabolism > sphingolipid biosynthesis > glycosylinositol phosphorylceramide (GIPC) biosynthesis (6); Lipid metabolism > sphingolipid biosynthesis > serine C-palmitoyltransferase regulator (ORM) (2); Lipid metabolism > sphingolipid biosynthesis > ketosphinganine reductase (TSC10) (3); Lipid metabolism > sphingolipid biosynthesis > sphingobase hydroxylase (SBH) (2); Lipid metabolism > sphingolipid biosynthesis > delta-4 sphingolipid desaturase (DSD) (2); Lipid metabolism > sphingolipid biosynthesis > ceramide synthase (LOH) (7); Lipid metabolism > sphingolipid biosynthesis > sphingosine transfer protein (2); Lipid metabolism > sphingolipid biosynthesis > sphingoid long-chain base kinase (1); Lipid metabolism > sphingolipid biosynthesis > sphingoid long-chain base phosphate phosphatase (1)

Lipid metabolism > sphingolipid biosynthesis > serine C-palmitoyltransferase complex (3):
- LOC104440802 (long chain base biosynthesis protein 1)
- LOC104450818 (hypothetical protein)
- LOC104425766 (long chain base biosynthesis protein 2a)

Lipid metabolism > sphingolipid biosynthesis > delta-8 sphingolipid desaturase (SLD) (2):
LOC104436303, LOC104442138

Lipid metabolism > sphingolipid biosynthesis > sphingolipid fatty acid 2-hydroxylase (FAH) (1):
LOC104441569

Lipid metabolism > sphingolipid biosynthesis > ceramide glucosyltransferase (GCS) (1):
- LOC104438217 (uncharacterized LOC104438217)

Lipid metabolism > sphingolipid biosynthesis > ceramide kinase (1):
LOC104424318

Lipid metabolism > sphingolipid biosynthesis > glycosylinositol phosphorylceramide (GIPC) biosynthesis (6):
LOC104422423, LOC104426407, LOC104454123, LOC104454377, LOC104424321, LOC104415354

Lipid metabolism > sphingolipid biosynthesis > serine C-palmitoyltransferase regulator (ORM) (2):
- LOC104443347 (ORM1-like protein 3)
- LOC104444094 (ORM1-like protein 3)

Lipid metabolism > sphingolipid biosynthesis > ketosphinganine reductase (TSC10) (3):
- Eucgr.B01113
- LOC104424660 (3-dehydrosphinganine reductase TSC10A)
- LOC104424669 (3-dehydrosphinganine reductase TSC10A)

Lipid metabolism > sphingolipid biosynthesis > sphingobase hydroxylase (SBH) (2):
- LOC104433626 (sphinganine C4-monooxygenase 1)
- LOC104449566 (very-long-chain aldehyde decarbonylase GL1-9)

Lipid metabolism > sphingolipid biosynthesis > delta-4 sphingolipid desaturase (DSD) (2):
Eucgr.L02776, LOC104445178

Lipid metabolism > sphingolipid biosynthesis > ceramide synthase (LOH) (7):
LOC104453200, LOC104453857, LOC104453199, LOC104426085, Eucgr.K00842, LOC104418738, LOC104433341

Lipid metabolism > sphingolipid biosynthesis > sphingosine transfer protein (2):
LOC104452851 LOC104444894

Lipid metabolism > sphingolipid biosynthesis > sphingoid long-chain base kinase (1):
- LOC104421183 (sphingoid long-chain bases kinase 1)

Lipid metabolism > sphingolipid biosynthesis > sphingoid long-chain base phosphate phosphatase (1):
LOC104425520
